Organism: Paenibacillus albiflavus. Proteins placed by automatic annotation (unreviewed entries).

Member: purine-nucleoside phosphorylase (EC 2.4.2.1). Genes: E0485_10910 (A0A4R4EE46)
  a purine 2'-deoxy-D-ribonucleoside + phosphate = a purine nucleobase + 2-deoxy-alpha-D-ribose 1-phosphate [RHEA:36431]

Pathway: purine nucleoside salvage (purine metabolism) in Paenibacillus albiflavus.
